Pathway: Biosynthesis of various siderophores - Erwinia pyrifoliae DSM 12163
KEGG pathway epr00975
Organism: Erwinia pyrifoliae DSM 12163 (Prokaryotes > Bacteria > Enterobacteria > Erwinia)
The steps and any description are KEGG's general ones. This genome's genes are matched to them by orthology.
Class: Metabolism > Biosynthesis of other secondary metabolites

[Reactions]
- Links L-Aspartate 4-semialdehyde and L-2,4-Diaminobutanoate. L-Glutamate + L-Aspartate 4-semialdehyde <=> 2-Oxoglutarate + L-2,4-Diaminobutanoate (R06977, EC 2.6.1.76). Catalysed by diaminobutyrate-2-oxoglutarate transaminase: dat (EPYR_00473).
- Links L-2,4-Diaminobutanoate and 1,3-Diaminopropane. L-2,4-Diaminobutanoate <=> 1,3-Diaminopropane + CO2 (R07650, EC 4.1.1.86). Catalysed by L-2,4-diaminobutyrate decarboxylase: dfoJ (EPYR_03489), ddc (EPYR_00474).
- Cadaverine + FADH2 + Oxygen <=> N-Hydroxycadaverine + FAD + H2O (R13598, EC 1.14.13.-). Catalysed by putrescine/cadaverine/1,3-diaminopropane N-hydroxylase: dfoA (EPYR_03490).
